Butanoate metabolism in Chimaeribacter californicus
Subsystem of 2060067.5 (emmamglass/ProbioticsAndWomensHealth), a genome-scale metabolic model of Chimaeribacter californicus. It holds 5 reactions and 4 genes.
The model file names no subsystems; reactions are grouped by the subsystem or pathway that their identifiers have in BiGG, VMH, KEGG or MetaCyc, so a group may be only a fragment of its pathway.
The model names genes by KEGG entries, such as lee:DVA44_23385. These are probably homologs, not this organism's own genes.

1. 4-Hydroxybutanoate:NAD+ oxidoreductase, EC 1.1.1.61, 1.2.1.16
   NADH + H+ + 4-Oxobutanoate <=> 4-Hydroxybutanoate + NAD  (cytosol)
   Genes: lee:DVA44_23385

2. (S,S)-Butane-2,3-diol:NAD+ oxidoreductase, EC 1.1.1.76
   (S,S)-2,3-Butanediol + NAD <=> NADH + H+ + ACTN  (cytosol)
   Genes: eame:GXP68_19995

3. Acetoin:NAD+ oxidoreductase, EC 1.1.1.-, 1.1.1.304, 1.1.1.5
   ACTN + NAD <=> DTYL + NADH + H+  (cytosol)
   Genes: eame:GXP68_19995

4. butanal dehydrogenase, EC 1.2.1.10, 1.2.1.57, 1.2.1.87
   Butanal + NAD + CoA <=> NADH + H+ + Butyryl-CoA  (cytosol)
   Genes: sply:Q5A_014100

5. Butanoyl-Coa:Phosphate Butanoyltransferase, EC 2.3.1.19
   Phosphate + Butyryl-CoA <=> Butanoylphosphate + CoA  (cytosol)
   Genes: gem:GM21_1110